# C5-Branched dibasic acid metabolism - Saccharobesus litoralis
KEGG pathway cate00660
Organism: Saccharobesus litoralis (Prokaryotes > Bacteria > other Gammaproteobacteria > Saccharobesus)
The steps and any description are KEGG's general ones. This genome's genes are matched to them by orthology.
Class: Metabolism > Carbohydrate metabolism

Isoleucine biosynthesis, pyruvate => 2-oxobutanoate (module M00535, partly present)
(1) Pyruvate => (R)-2-Methylmalate. Reaction R07399. No gene is listed for this step.
(2) (R)-2-Methylmalate <=> 2-Methylmaleate. (R)-2-Methylmalate <=> 2-Methylmaleate + H2O (R03896, EC 4.2.1.35). Catalysed by 3-isopropylmalate/(R)-2-methylmalate dehydratase large subunit: leuC (C2869_18650); 3-isopropylmalate/(R)-2-methylmalate dehydratase small subunit: leuD (C2869_18655).
(3) 2-Methylmaleate <=> D-erythro-3-Methylmalate. 2-Methylmaleate + H2O <=> D-erythro-3-Methylmalate (R03898, EC 4.2.1.35). Catalysed by 3-isopropylmalate/(R)-2-methylmalate dehydratase large subunit: leuC; 3-isopropylmalate/(R)-2-methylmalate dehydratase small subunit: leuD.
(4) D-erythro-3-Methylmalate <=> 2-Oxobutanoate. 2-Oxobutanoate + CO2 + NADH + H+ <=> D-erythro-3-Methylmalate + NAD+ (R00994, EC 1.1.1.85). Catalysed by 3-isopropylmalate dehydrogenase: leuB (C2869_18645), C2869_05150.

Further reactions
Pyruvate => (S)-2-Acetolactate. (S)-2-Acetolactate + CO2 <=> 2 Pyruvate (R00226, EC 2.2.1.6). Catalysed by acetolactate synthase I/II/III large subunit: C2869_11090, C2869_21570, C2869_13670; acetolactate synthase I/III small subunit: C2869_11095; acetolactate synthase II small subunit: C2869_21565.
Itaconate <=> Itaconyl-CoA. ATP + Itaconate + CoA <=> ADP + Orthophosphate + Itaconyl-CoA (R02404, EC 6.2.1.5). Catalysed by succinyl-CoA synthetase alpha subunit: C2869_02225; succinyl-CoA synthetase beta subunit: C2869_02230.
